Adenosylcobalamin biosynthesis in Devosia epidermidihirudinis

Class: Cofactor biosynthesis. Proteins placed by automatic annotation (unreviewed entries).

Sub-pathway: cob(II)yrinate a,c-diamide from precorrin-2 (aerobic route)
Step 9 of 10: hydrogenobyrinic acid a,c-diamide synthase (glutamine-hydrolyzing) (EC 6.3.5.9). Genes: cobB (WH87_17615, A0A0F5Q396)
  hydrogenobyrinate + 2 L-glutamine + 2 ATP + 2 H2O = hydrogenobyrinate a,c-diamide + 2 L-glutamate + 2 ADP + 2 phosphate + 2 H(+) [RHEA:12544]

Sub-pathway: adenosylcobalamin from cob(II)yrinate a,c-diamide
Step 2 of 7: corrinoid adenosyltransferase (EC 2.5.1.17). Genes: WH87_14735 (A0A0F5Q4H7), WH87_17590 (A0A0F5Q5N0)
  2 cob(II)alamin + reduced [electron-transfer flavoprotein] + 2 ATP = 2 adenosylcob(III)alamin + 2 triphosphate + oxidized [electron-transfer flavoprotein] + 3 H(+) [RHEA:28671]
  2 cob(II)yrinate a,c diamide + reduced [electron-transfer flavoprotein] + 2 ATP = 2 adenosylcob(III)yrinate a,c-diamide + 2 triphosphate + oxidized [electron-transfer flavoprotein] + 3 H(+) [RHEA:11528]
Step 5 of 7: adenosylcobinamide-phosphate guanylyltransferase (EC 2.7.7.62); adenosylcobinamide kinase (EC 2.7.1.156). Genes: WH87_17630 (A0A0F5Q3B8)
  adenosylcob(III)inamide phosphate + GTP + H(+) = adenosylcob(III)inamide-GDP + diphosphate [RHEA:22712]
  adenosylcob(III)inamide + ATP = adenosylcob(III)inamide phosphate + ADP + H(+) [RHEA:15769]
  adenosylcob(III)inamide + GTP = adenosylcob(III)inamide phosphate + GDP + H(+) [RHEA:15765]
Step 7 of 7: adenosylcobinamide-GDP ribazoletransferase (EC 2.7.8.26). Genes: cobS (WH87_06555, A0A0F5QIT0)
  alpha-ribazole + adenosylcob(III)inamide-GDP = adenosylcob(III)alamin + GMP + H(+) [RHEA:16049]
  alpha-ribazole 5'-phosphate + adenosylcob(III)inamide-GDP = adenosylcob(III)alamin 5'-phosphate + GMP + H(+) [RHEA:23560]

Not placed at a step:
Other members. Genes: cobQ (WH87_17620, A0A0F5Q381), WH87_17605 (A0A0F5Q417), cobD (WH87_17625, A0A0F5Q5N7), WH87_00175 (A0A0F5QK81), WH87_00165 (A0A0F5QKC3), WH87_00170 (A0A0F5QL11), WH87_00180 (A0A0F5QL36), cobH (WH87_00160, A0A0F5QMX9)
